Ether lipid metabolism - Thiomicrorhabdus lithotrophica
KEGG pathway tlh00565
Organism: Thiomicrorhabdus lithotrophica (Prokaryotes > Bacteria > other Gammaproteobacteria > Thiomicrorhabdus)
Projected from a reference pathway through KEGG orthologs, so not all of it need apply to this organism.
Class: Metabolism > Lipid metabolism

Reactions:
O-1-Alk-1-enyl-2-acyl-sn-glycero-3-phosphoethanolamine => 1-(1-Alkenyl)-sn-glycero-3-phosphoethanolamine. O-1-Alk-1-enyl-2-acyl-sn-glycero-3-phosphoethanolamine + H2O <=> 1-(1-Alkenyl)-sn-glycero-3-phosphoethanolamine + Carboxylate (R07379, EC 3.1.1.4). Catalysed by phospholipase A1/A2: NR989_09845.
1-Radyl-2-acyl-sn-glycero-3-phosphocholine => 1-Organyl-2-lyso-sn-glycero-3-phosphocholine. 1-Radyl-2-acyl-sn-glycero-3-phosphocholine + H2O <=> 1-Organyl-2-lyso-sn-glycero-3-phosphocholine + Carboxylate (R07387, EC 3.1.1.4). Catalysed by phospholipase A1/A2: NR989_09845.
